# comp
Organism: Xenopus tropicalis

Receptors in cell-cell communication lists:
1. cd36: listed by ConnectomeDB2025; inferred from the human pair; PMID 30231922
2. itga7: listed by ConnectomeDB2025; inferred from the human pair; PMID 20019333
3. itgav: listed by ConnectomeDB2025; inferred from the human pair; PMID 20033473
4. itgb3: listed by ConnectomeDB2025; inferred from the human pair; PMID 20033473
5. notch1 (Neurogenic locus notch homolog protein 1): listed by ConnectomeDB2025; inferred from the human pair; PMID 29981303